Glycerophospholipid metabolism in unclassified Alistipes (metagenomic species pangenome msp_1837)
Subsystem of Gut microbiome atlas model msp_1837, a genome-scale metabolic model of unclassified Alistipes (metagenomic species pangenome msp_1837). It holds 8 reactions.
The model file names no subsystems; reactions are grouped by the subsystem or pathway that their identifiers have in BiGG, VMH, KEGG or MetaCyc, so a group may be only a fragment of its pathway.

1. sn-Glycero-3-phosphocholine glycerophosphohydrolase (rxn00758), EC 3.1.4.2, 3.1.4.46
   H2O + Glycerophosphocholine => Glycerol-3-phosphate + Choline  (cytosol)

2. sn-Glycerol-3-phosphate:(acceptor) 2-oxidoreductase (rxn00616), EC 1.1.99.5
   FAD + Glycerol-3-phosphate <=> Glycerone-phosphate + FADH2  (cytosol)

3. sn-Glycerol-3-phosphate:NAD+ 2-oxidoreductase (rxn00611), EC 1.1.1.8, 1.1.1.94, 1.1.1.261
   NADH + H+ + Glycerone-phosphate => NAD + Glycerol-3-phosphate  (cytosol)

4. sn-Glycerol-3-phosphate:NADP+ 2-oxidoreductase (rxn00612), EC 1.1.1.261, 1.1.1.94
   NADPH + H+ + Glycerone-phosphate => NADP + Glycerol-3-phosphate  (cytosol)

5. sn-Glycero-3-phosphoethanolamine glycerophosphohydrolase (rxn01073), EC 3.1.4.2, 3.1.4.46
   H2O + Glycerophosphoethanolamine => Glycerol-3-phosphate + Aminoethanol  (cytosol)

6. CTP:phosphatidate cytidyltransferase (rxn06043), EC 2.7.7.41
   CTP + 1,2-diacyl-sn-glycerol 3-phosphate <=> PPi + CDP-diacylglycerol  (cytosol)

7. Phsophatidyl-L-serine carboxy-lyase (rxn06090), EC 4.1.1.65
   H+ + ps_BS => CO2 + Phosphatidylethanolamine  (cytosol)

8. cardiolipin synthase (rxn07267), EC 2.7.8.-
   2 Phosphatidylglycerol <=> Glycerol + Cardiolipin  (cytosol)